Organism: Gallus gallus

Receptors in cell-cell communication lists:
- TRHR (Thyrotropin-releasing hormone receptor): listed by ConnectomeDB2025; inferred from the human pair; PMID 15117874, 2175902, 9794253

Ligand: TRH
Protein name: Pro-thyrotropin-releasing hormone